Riboflavin metabolism - Bifidobacterium bifidum S17
KEGG pathway bbi00740
Organism: Bifidobacterium bifidum S17 (Prokaryotes > Bacteria > Actinomycetota > Bifidobacterium)
The steps and any description are KEGG's general ones. This genome's genes are matched to them by orthology.
Class: Metabolism > Metabolism of cofactors and vitamins

## Reactions
  Riboflavin => FMN. ATP + Riboflavin <=> ADP + FMN (R00549, EC 2.7.1.26). Catalysed by riboflavin kinase / FMN adenylyltransferase: ribF (BBIF_1466).
  FMN => FAD. ATP + FMN <=> Diphosphate + FAD (R00161, EC 2.7.7.2). Catalysed by riboflavin kinase / FMN adenylyltransferase: ribF.
  FMN => Reduced FMN. Reduced FMN + NADP+ <=> FMN + NADPH + H+ (R05706, EC 1.5.1.38). Catalysed by FMN reductase (NADPH): BBIF_1745.
  Dimethylallyl diphosphate => Dimethylallyl phosphate. Dimethylallyl diphosphate + H2O <=> Dimethylallyl phosphate + Orthophosphate (R12896, EC 3.6.1.-). Catalysed by ADP-ribose diphosphatase: BBIF_0778, BBIF_0782.
  Prenol => Dimethylallyl phosphate. Prenol + ATP <=> Dimethylallyl phosphate + ADP (R12897, EC 2.7.1.-). Catalysed by hydroxyethylthiazole kinase: thiM (BBIF_0506).
